Menaquinone biosynthesis in Flavobacterium psychrophilum JIP02/86

Class: Quinol/quinone metabolism. Proteins placed by automatic annotation (unreviewed entries).

Sub-pathway: menaquinol from 1,4-dihydroxy-2-naphthoate
Step 1 of 2: 1,4-dihydroxy-2-naphthoate polyprenyltransferase (EC 2.5.1.74). Genes: menA (FP0479, A6GWW2)
  an all-trans-polyprenyl diphosphate + 1,4-dihydroxy-2-naphthoate + H(+) = a 2-demethylmenaquinol + CO2 + diphosphate [RHEA:26478]
Step 2 of 2: demethylmenaquinone methyltransferase (EC 2.1.1.163). Genes: menG (FP0327, A6GWG7)
  a 2-demethylmenaquinol + S-adenosyl-L-methionine = a menaquinol + S-adenosyl-L-homocysteine + H(+) [RHEA:42640]

Not placed at a step:
Member: 1,4-dihydroxy-2-naphthoyl-CoA synthase (EC 4.1.3.36). Genes: menB (FP0478, A6GWW1)
  2-succinylbenzoyl-CoA + H(+) = 1,4-dihydroxy-2-naphthoyl-CoA + H2O [RHEA:26562]
